Lipopolysaccharide biosynthesis in Bacteroides fragilis str 3397 T10
Subsystem of AGORA2 Bacteroides fragilis str 3397 T10, a genome-scale metabolic model of Bacteroides fragilis str 3397 T10, version 2.01. It holds 30 reactions and 22 genes.

reaction | equation | compartment | EC | gene rule | PMID
3-deoxy-D-manno-octulosonic-acid 8-phosphate synthease, reversible | D-Arabinose 5-phosphate + Water + Phosphoenolpyruvate <=> 3-Deoxy-D-manno-octulosonate 8-phosphate + hydrogenphosphate | cytosol | 2.5.1.55 | Bacteroides_fragilis_str_3397_T10.RAST.CDS.4829 or Bacteroides_fragilis_str_3397_T10.RAST.CDS.2902 | -
3-deoxy-manno-octulosonate-8-phosphatase | Water + 3-Deoxy-D-manno-octulosonate 8-phosphate => 3-Deoxy-D-manno-2-octulosonate + hydrogenphosphate | cytosol | 3.1.3.45 | Bacteroides_fragilis_str_3397_T10.RAST.CDS.1148 or Bacteroides_fragilis_str_3397_T10.RAST.CDS.6807 | -
3-deoxy-manno-octulosonate cytidylyltransferase | CTP + 3-Deoxy-D-manno-2-octulosonate => CMP-3-deoxy-D-manno-octulosonate + Diphosphate | cytosol | 2.7.7.38 | Bacteroides_fragilis_str_3397_T10.RAST.CDS.493 or Bacteroides_fragilis_str_3397_T10.RAST.CDS.5905 | -
3-deoxy-D-manno-octulosonic acid transferase | CMP-3-deoxy-D-manno-octulosonate + KDO-lipid IV(A) <=> CMP + proton + KDO(2)-lipid IV(A) | cytosol | 2.4.99.13 | Bacteroides_fragilis_str_3397_T10.RAST.CDS.2629 | -
Endotoxin Synthesis (lauroyl transferase) | Dodecanoyl-ACP (n-C12:0ACP) + KDO(2)-lipid IV(A) => acyl carrier protein + KDO(2)-lipid IV(A) with laurate | cytosol | 2.3.1.- | Bacteroides_fragilis_str_3397_T10.RAST.CDS.7331 | -
Endotoxin Synthesis (myristoyl transferase) | KDO(2)-lipid IV(A) with laurate + Myristoyl-ACP (n-C14:0ACP) => acyl carrier protein + KDO(2)-lipid (A) | cytosol | 2.3.1.- | - | -
heptosyltransferase I (LPS core synthesis) | ADP-L-glycero-D-manno-heptose + KDO(2)-lipid (A) => ADP + proton + heptosyl-kdo2-lipidA | cytosol | 2.4.1.- | - | -
heptosyltransferase II (LPS core synthesis) | ADP-L-glycero-D-manno-heptose + heptosyl-kdo2-lipidA => ADP + proton + heptosyl-heptosyl-kdo2-lipidA | cytosol | 2.4.1.- | - | -
LPS heptose kinase I (LPS core synthesis) | ATP + heptosyl-heptosyl-kdo2-lipidA => ADP + proton + phospho-heptosyl-heptosyl-kdo2-lipidA | cytosol | 2.7.1.166 | - | -
heptosyltransferase III (LPS core synthesis) | ADP-L-glycero-D-manno-heptose + phospho-heptosyl-heptosyl-kdo2-lipidA => ADP + proton + heptosyl-phospho-heptosyl-heptosyl-kdo2-lipidA | cytosol | 2.4.1.- | - | -
LPS heptose kinase II (LPS core synthesis) | ATP + heptosyl-phospho-heptosyl-heptosyl-kdo2-lipidA => ADP + proton + phospho-heptosyl-phospho-heptosyl-heptosyl-kdo2-lipidA | cytosol | 2.7.1.167 | - | -
3-deoxy-D-manno-octulosonic acid transferase III (LPS core biosynthesis) | CMP-3-deoxy-D-manno-octulosonate + phospho-heptosyl-phospho-heptosyl-heptosyl-kdo2-lipidA => CMP + proton + kdo-phospho-heptosyl-phospho-heptosyl-heptosyl-kdo2-lipidA | cytosol | 2.4.99.12 | - | -
rhamnosyltransferase I (LPS core biosynthesis) | dTDP-L-rhamnose + kdo-phospho-heptosyl-phospho-heptosyl-heptosyl-kdo2-lipidA => dTDP + proton + inner core oligosaccharide lipid A (E coli) | cytosol | 2.4.1.- | - | -
glucosyltransferase I (LPS core synthesis) | inner core oligosaccharide lipid A (E coli) + UDPglucose => glucosyl-inner core oligosaccharide lipid A + proton + UDP | cytosol | 2.4.1.- | - | -
galactosyltransferase I (LPS core synthesis) | glucosyl-inner core oligosaccharide lipid A + UDPglucose => galactosyl-glucosyl-inner core oligosaccharide lipid A + proton + UDP | cytosol | 2.4.1.- | - | -
glucosyltransferase II (LPS core synthesis) | galactosyl-glucosyl-inner core oligosaccharide lipid A + UDPglucose => glucosyl-galactosyl-glucosyl-inner core oligosaccharide lipid A + proton + UDP | cytosol | 2.4.1.- | - | -
glucosyltransferase III (LPS core synthesis) | glucosyl-galactosyl-glucosyl-inner core oligosaccharide lipid A + UDPglucose => glucosyl-glucosyl-galactosyl-glucosyl-inner core oligosaccharide lipid A + proton + UDP | cytosol | 2.4.1.- | - | -
heptosyltransferase IV (LPS core synthesis) | ADP-L-glycero-D-manno-heptose + glucosyl-glucosyl-galactosyl-glucosyl-inner core oligosaccharide lipid A => ADP + core oligosaccharide lipid A + proton | cytosol | 2.4.1.56 | - | -
3-deoxy-D-manno-octulosonic acid transferase | CMP-3-deoxy-D-manno-octulosonate + 2,3,23-Tetrakis(beta-hydroxymyristoyl)-D-glucosaminyl-1,6-beta-D-glucosamine 1,4-bisphosphate => CMP + proton + KDO-lipid IV(A) | cytosol | 2.4.99.12 | Bacteroides_fragilis_str_3397_T10.RAST.CDS.2629 | -
sedoheptulose 7-phosphate isomerase (reversible) | Sedoheptulose 7-phosphate <=> D-Glycero-D-manno-heptose 7-phosphate | cytosol | 5.3.1.- | - | -
D-glycero-D-manno-heptose 7-phosphate kinase | ATP + D-Glycero-D-manno-heptose 7-phosphate => ADP + D-Glycero-D-manno-heptose 1,7-bisphosphate + proton | cytosol | 2.7.1.167, 2.7.7.70 | - | -
D-glycero-D-manno-heptose 1,7-bisphosphate phosphatase | D-Glycero-D-manno-heptose 1,7-bisphosphate + Water => D-Glycero-D-manno-heptose 1-phosphate + hydrogenphosphate | cytosol | 3.1.3.82, 3.1.3.83 | Bacteroides_fragilis_str_3397_T10.RAST.CDS.731 | -
D-glycero-D-manno-hepose 1-phosphate adenyltransferase | ATP + D-Glycero-D-manno-heptose 1-phosphate + proton => ADP-D-glycero-D-manno-heptose + Diphosphate | cytosol | 2.7.1.167, 2.7.7.70 | - | -
ADP-D-glycero-D-manno-heptose epimerase | ADP-D-glycero-D-manno-heptose => ADP-L-glycero-D-manno-heptose | cytosol | 5.1.3.20 | - | -
dTDP-4-dehydrorhamnose reductase, reversible | dTDP-4-dehydro-6-deoxy-L-mannose(2-) + proton + Nicotinamide adenine dinucleotide phosphate - reduced <=> dTDP-L-rhamnose + Nicotinamide adenine dinucleotide phosphate | cytosol | 1.1.1.133 | Bacteroides_fragilis_str_3397_T10.RAST.CDS.5875 or Bacteroides_fragilis_str_3397_T10.RAST.CDS.5572 or Bacteroides_fragilis_str_3397_T10.RAST.CDS.5129 or Bacteroides_fragilis_str_3397_T10.RAST.CDS.1865 or Bacteroides_fragilis_str_3397_T10.RAST.CDS.3263 | -
UDP-3-O-acetylglucosamine deacetylase | Water + UDP-3-O-(3-hydroxytetradecanoyl)-N-acetylglucosamine => Acetate + UDP-3-O-(3-hydroxytetradecanoyl)-D-glucosamine | cytosol | 3.5.1.108 | - | -
UDP-3-O-(3-hydroxymyristoyl)glucosamine acyltransferase | (R)-3-Hydroxytetradecanoyl-[acyl-carrier protein] + UDP-3-O-(3-hydroxytetradecanoyl)-D-glucosamine => acyl carrier protein + proton + UDP-2,3-bis(3-hydroxytetradecanoyl)glucosamine | cytosol | 2.3.1.191 | Bacteroides_fragilis_str_3397_T10.RAST.CDS.2740 or Bacteroides_fragilis_str_3397_T10.RAST.CDS.4707 | -
Lipid A disaccaride synthase | 2,3-Bis(3-hydroxytetradecanoyl)-beta-D-glucosaminyl 1-phosphate + UDP-2,3-bis(3-hydroxytetradecanoyl)glucosamine => proton + Lipid A Disaccharide + UDP | cytosol | 2.4.1.182 | Bacteroides_fragilis_str_3397_T10.RAST.CDS.4574 or Bacteroides_fragilis_str_3397_T10.RAST.CDS.6923 | -
Tetraacyldisaccharide 4kinase | ATP + Lipid A Disaccharide => ADP + proton + 2,3,23-Tetrakis(beta-hydroxymyristoyl)-D-glucosaminyl-1,6-beta-D-glucosamine 1,4-bisphosphate | cytosol | 2.7.1.130 | Bacteroides_fragilis_str_3397_T10.RAST.CDS.6953 or Bacteroides_fragilis_str_3397_T10.RAST.CDS.3663 | -
UDP-sugar hydrolase | Water + UDP-2,3-bis(3-hydroxytetradecanoyl)glucosamine => 2 proton + 2,3-Bis(3-hydroxytetradecanoyl)-beta-D-glucosaminyl 1-phosphate + UMP | cytosol | 3.6.1.45 | Bacteroides_fragilis_str_3397_T10.RAST.CDS.2908 or Bacteroides_fragilis_str_3397_T10.RAST.CDS.4320 | -

Genes: Bacteroides_fragilis_str_3397_T10.RAST.CDS.2629, Bacteroides_fragilis_str_3397_T10.RAST.CDS.7331, Bacteroides_fragilis_str_3397_T10.RAST.CDS.731, Bacteroides_fragilis_str_3397_T10.RAST.CDS.493, Bacteroides_fragilis_str_3397_T10.RAST.CDS.5905, Bacteroides_fragilis_str_3397_T10.RAST.CDS.1148, Bacteroides_fragilis_str_3397_T10.RAST.CDS.6807, Bacteroides_fragilis_str_3397_T10.RAST.CDS.4829, Bacteroides_fragilis_str_3397_T10.RAST.CDS.2902, Bacteroides_fragilis_str_3397_T10.RAST.CDS.4574, Bacteroides_fragilis_str_3397_T10.RAST.CDS.6923, Bacteroides_fragilis_str_3397_T10.RAST.CDS.5875, Bacteroides_fragilis_str_3397_T10.RAST.CDS.5572, Bacteroides_fragilis_str_3397_T10.RAST.CDS.5129, Bacteroides_fragilis_str_3397_T10.RAST.CDS.1865, Bacteroides_fragilis_str_3397_T10.RAST.CDS.3263, Bacteroides_fragilis_str_3397_T10.RAST.CDS.6953, Bacteroides_fragilis_str_3397_T10.RAST.CDS.3663, Bacteroides_fragilis_str_3397_T10.RAST.CDS.2740, Bacteroides_fragilis_str_3397_T10.RAST.CDS.4707, Bacteroides_fragilis_str_3397_T10.RAST.CDS.2908, Bacteroides_fragilis_str_3397_T10.RAST.CDS.4320